A KEGG organism pathway
Organism: Paraneptunicella aestuarii (Prokaryotes > Bacteria > other Gammaproteobacteria > Paraneptunicella)
The steps and any description are KEGG's general ones. This genome's genes are matched to them by orthology.

Reactions:
  di-trans,poly-cis-Undecaprenyl diphosphate => di-trans,poly-cis-Undecaprenyl phosphate. di-trans,poly-cis-Undecaprenyl diphosphate + H2O <=> di-trans,poly-cis-Undecaprenyl phosphate + Orthophosphate (R05627, EC 3.6.1.27). Catalysed by undecaprenyl-diphosphatase: KIH87_15305; undecaprenyl-diphosphatase: KIH87_01190.
  UDP-N-acetyl-alpha-D-glucosamine => UDP-2-acetamido-4-dehydro-2,6-dideoxyglucose. UDP-N-acetyl-alpha-D-glucosamine <=> UDP-2-acetamido-4-dehydro-2,6-dideoxyglucose + H2O (R10266, EC 4.2.1.135). Catalysed by UDP-N-acetylglucosamine 4,6-dehydratase: KIH87_04735.

This pathway is Teichoic acid biosynthesis - Paraneptunicella aestuarii.
KEGG pathway paew00552
Class: Metabolism > Glycan biosynthesis and metabolism
